Pathway: Integrated stress response (ISR) signaling pathway - Jeotgalibaca dankookensis
KEGG pathway jda04156
Organism: Jeotgalibaca dankookensis (Prokaryotes > Bacteria > Bacilli > Jeotgalibaca)
Projected from a reference pathway through KEGG orthologs, so not all of it need apply to this organism.
Class: Cellular Processes > Cell growth and death

## Genes
* BW727_100964: tRNA-Met [K14230]
* BW727_100971: tRNA-Met [K14230]
* BW727_100972: tRNA-Met [K14230]
* BW727_101811: tRNA-Met [K14230]
* BW727_101815: tRNA-Met [K14230]
* BW727_101816: tRNA-Met [K14230]
* dnaK (BW727_100688): Chaperone protein DnaK [K04043]
* groL (BW727_102081): 60 kDa chaperonin [K04077; EC 5.6.1.7]
